MapMan bin: RNA processing > pre-mRNA splicing > spliceosome-associated non-snRNP MOS4-associated complex (MAC) > associated components > component MAC5
Species: Selaginella moellendorffii
Database: MapMan bin assignment (PLAZA 5.0)
Identifier: 16.2.5.2.1
Parent bin: RNA processing > pre-mRNA splicing > spliceosome-associated non-snRNP MOS4-associated complex (MAC) > associated components

Genes assigned to this bin (2):
- SMO239G0105
- SMO001G0006
